RNA biosynthesis > transcriptional regulation > phosphatase-type transcription factor (DBP)
Trifolium pratense, MapMan bin assignment (PLAZA 5.0)

Identifier: 15.5.36
Parent bin: RNA biosynthesis > transcriptional regulation

Genes assigned to this bin (7):
TPR.G38143 TPR.G27333 TPR.G15787 TPR.G33905 TPR.G10109 TPR.G3023 TPR.G12537
